Organism: Rhizobium subbaraonis. Proteins placed by automatic annotation (unreviewed entries).

Sub-pathway: UMP from uracil
Step 1 of 1: uracil phosphoribosyltransferase (EC 2.4.2.9). Genes: upp (SAMN05892877_108120, A0A285UH46)
  UMP + diphosphate = 5-phospho-alpha-D-ribose 1-diphosphate + uracil [RHEA:13017]

Pathway: UMP biosynthesis via salvage pathway (pyrimidine metabolism) in Rhizobium subbaraonis.
